Pathway: Arginine biosynthesis - Winmispira thermophila DSM 6192
KEGG pathway sta00220
Organism: Winmispira thermophila DSM 6192 (Prokaryotes > Bacteria > Spirochaetota > Winmispira)
Derived from the reference map by orthology, which does not show that the pathway is active here.
Class: Metabolism > Amino acid metabolism

[Ornithine biosynthesis, glutamate => ornithine (module M00028, complete in this genome)]
1) L-Glutamate => N-Acetyl-L-glutamate. Acetyl-CoA + L-Glutamate <=> CoA + N-Acetyl-L-glutamate (R00259, EC 2.3.1.1). Catalysed by glutamate N-acetyltransferase / amino-acid N-acetyltransferase: argJ (STHERM_c16820); amino-acid N-acetyltransferase: STHERM_c17320.
2) N-Acetyl-L-glutamate => N-Acetyl-L-glutamate 5-phosphate. ATP + N-Acetyl-L-glutamate <=> ADP + N-Acetyl-L-glutamate 5-phosphate (R02649, EC 2.7.2.8). Catalysed by acetylglutamate kinase: STHERM_c20040.
3) N-Acetyl-L-glutamate 5-phosphate => N-Acetyl-L-glutamate 5-semialdehyde. N-Acetyl-L-glutamate 5-semialdehyde + Orthophosphate + NADP+ <=> N-Acetyl-L-glutamate 5-phosphate + NADPH + H+ (R03443, EC 1.2.1.38). Catalysed by N-acetyl-gamma-glutamyl-phosphate reductase: STHERM_c20030.
4) N-Acetyl-L-glutamate 5-semialdehyde => N-Acetylornithine. N-Acetylornithine + 2-Oxoglutarate <=> N-Acetyl-L-glutamate 5-semialdehyde + L-Glutamate (R02283, EC 2.6.1.11). Catalysed by acetylornithine/N-succinyldiaminopimelate aminotransferase: STHERM_c20050.
5) N-Acetylornithine <=> L-Ornithine. N-Acetylornithine + L-Glutamate <=> L-Ornithine + N-Acetyl-L-glutamate (R02282, EC 2.3.1.35). Catalysed by glutamate N-acetyltransferase / amino-acid N-acetyltransferase: argJ.

[Arginine biosynthesis, ornithine => arginine (module M00844, complete in this genome)]
1) Carbamoyl phosphate + L-Ornithine => L-Citrulline. Carbamoyl phosphate + L-Ornithine <=> Orthophosphate + L-Citrulline (R01398, EC 2.1.3.3). Catalysed by ornithine carbamoyltransferase: STHERM_c05950.
2) L-Citrulline + L-Aspartate => N-(L-Arginino)succinate. ATP + L-Citrulline + L-Aspartate <=> AMP + Diphosphate + N-(L-Arginino)succinate (R01954, EC 6.3.4.5). Catalysed by argininosuccinate synthase: STHERM_c20060.
3) N-(L-Arginino)succinate => L-Arginine + Fumarate. N-(L-Arginino)succinate <=> Fumarate + L-Arginine (R01086, EC 4.3.2.1). Catalysed by argininosuccinate lyase: STHERM_c13370.

[Ornithine-ammonia cycle (module M00978, partly present)]
1) Ammonia => L-Glutamine. ATP + L-Glutamate + Ammonia <=> ADP + Orthophosphate + L-Glutamine (R00253, EC 6.3.1.2). Catalysed by glutamine synthetase: STHERM_c02830.
2) L-Glutamine => Carbamoyl phosphate. 2 ATP + L-Glutamine + HCO3- + H2O <=> 2 ADP + Orthophosphate + L-Glutamate + Carbamoyl phosphate (R00575, EC 6.3.5.5). Catalysed by carbamoyl-phosphate synthase large subunit: STHERM_c07390; carbamoyl-phosphate synthase small subunit: STHERM_c07380.
3) Carbamoyl phosphate => L-Citrulline. Reaction R01398 (STHERM_c05950), as in step 1 of module M00844.
4) L-Citrulline => N-(L-Arginino)succinate. Reaction R01954 (STHERM_c20060), as in step 2 of module M00844.
5) N-(L-Arginino)succinate => L-Arginine. Reaction R01086 (STHERM_c13370), as in step 3 of module M00844.
6) L-Arginine => CO2 + Ammonia. Reaction R13308. No gene is listed for this step.

[Further reactions]
  L-Glutamine => Ammonia. L-Glutamine + H2O <=> L-Glutamate + Ammonia (R00256, EC 6.3.5.5). Catalysed by carbamoyl-phosphate synthase large subunit: STHERM_c07390; carbamoyl-phosphate synthase small subunit: STHERM_c07380.
  2-Oxoglutarate => L-Glutamate. L-Alanine + 2-Oxoglutarate <=> Pyruvate + L-Glutamate (R00258, EC 2.6.1.2). Catalysed by alanine-synthesizing transaminase: STHERM_c14400.

[Modules complete in this genome]
  Ornithine biosynthesis, glutamate => ornithine (M00028)
  Arginine biosynthesis, ornithine => arginine (M00844)
